Organism: Boechera stricta
Source: PlantRegMap (part 2 of 3)
Method: promoter scan with the factor's binding motif, no further support

Genes with the motif in their promoter, continued:
Bostr.20910s0008, Bostr.0568s0416, Bostr.3359s0185, Bostr.18473s0267, Bostr.7128s0570, Bostr.29223s0075, Bostr.15654s0023, Bostr.25993s0528, Bostr.0556s0498, Bostr.15697s0153, Bostr.28794s0012, Bostr.20055s0022, Bostr.29827s0250, Bostr.13158s0140, Bostr.10064s0052, Bostr.26527s0473, Bostr.10273s0284, Bostr.24399s0028, Bostr.10064s0077, Bostr.19424s0871, Bostr.7867s0825, Bostr.18351s0266, Bostr.7867s1372, Bostr.24399s0045, Bostr.5022s0142,
Bostr.22252s0193, Bostr.0697s0145, Bostr.0568s0523, Bostr.25542s0018, Bostr.10040s0234, Bostr.19424s0310, Bostr.23794s0036, Bostr.7903s0019, Bostr.20129s0537, Bostr.10040s0079, Bostr.22252s0262, Bostr.23997s0005, Bostr.23794s0049, Bostr.29505s0006, Bostr.19424s1120, Bostr.0597s0094, Bostr.9638s0056, Bostr.7128s0177, Bostr.2128s0148, Bostr.12659s0178, Bostr.29223s0014, Bostr.0568s0075, Bostr.25463s0178, Bostr.0556s0716, Bostr.0568s0276,
Bostr.0124s0139, Bostr.10273s0106, Bostr.3640s0153, Bostr.26959s0286, Bostr.7903s0020, Bostr.6192s0001, Bostr.26833s0899, Bostr.19424s0604, Bostr.29514s0036, Bostr.13671s0076, Bostr.23794s0545, Bostr.13129s0407, Bostr.15697s0018, Bostr.13208s0022, Bostr.20903s0161, Bostr.13208s0029, Bostr.27895s0035, Bostr.10273s0159, Bostr.13129s0313, Bostr.18473s0144, Bostr.19424s0701, Bostr.0568s0408, Bostr.29223s0005, Bostr.15774s0231, Bostr.24513s0177,
Bostr.7200s0162, Bostr.3359s0175, Bostr.25993s0431, Bostr.23794s0503, Bostr.25219s0238, Bostr.2570s0101, Bostr.6371s0001, Bostr.10199s0128, Bostr.26675s0277, Bostr.3640s0064, Bostr.15774s0265, Bostr.7128s0344, Bostr.7867s0643, Bostr.7867s0402, Bostr.26675s0233, Bostr.19046s0103, Bostr.20505s0177, Bostr.13671s0247, Bostr.7867s0226, Bostr.23794s0098, Bostr.10199s0163, Bostr.29223s0069, Bostr.15774s0178, Bostr.1040s0023, Bostr.3359s0085,
Bostr.18351s0063, Bostr.29223s0119, Bostr.26675s0119, Bostr.26833s0517, Bostr.13158s0202, Bostr.10273s0464, Bostr.0568s0173, Bostr.19424s0383, Bostr.12659s0420, Bostr.0124s0073, Bostr.13158s0072, Bostr.0556s0565, Bostr.3640s0150, Bostr.26833s0676, Bostr.7200s0100, Bostr.29246s0040, Bostr.26833s0047, Bostr.7867s0275, Bostr.12659s0252, Bostr.15774s0266, Bostr.7867s0460, Bostr.30275s0281, Bostr.0568s0282, Bostr.26833s0782, Bostr.7305s0065,
Bostr.5763s0009, Bostr.29827s0027, Bostr.5325s0140, Bostr.18473s0076, Bostr.16335s0050, Bostr.30275s0030, Bostr.15697s0006, Bostr.7128s0451, Bostr.12659s0167, Bostr.6864s0108, Bostr.10689s0046, Bostr.22495s0001, Bostr.18351s0309, Bostr.20129s0170, Bostr.29827s0189, Bostr.0568s0148, Bostr.23794s0657, Bostr.25993s0406, Bostr.23794s0035, Bostr.7867s0266, Bostr.25219s0422, Bostr.30275s0187, Bostr.0568s0554, Bostr.3359s0018, Bostr.0556s0303,
Bostr.26675s0078, Bostr.18473s0336, Bostr.26675s0120, Bostr.30275s0164, Bostr.13671s0252, Bostr.26675s0136, Bostr.30275s0398, Bostr.18351s0246, Bostr.7867s0703, Bostr.20129s0105, Bostr.3279s0027, Bostr.20129s0430, Bostr.7128s0623, Bostr.18351s0200, Bostr.3640s0109, Bostr.10040s0231, Bostr.25219s0087, Bostr.7867s0691, Bostr.20129s0202, Bostr.2570s0076, Bostr.25375s0041, Bostr.6864s0235, Bostr.10040s0159, Bostr.20129s0126, Bostr.13158s0204,
Bostr.25993s0138, Bostr.7128s0707, Bostr.1460s0064, Bostr.10040s0272, Bostr.30275s0366, Bostr.19424s0808, Bostr.7128s0465, Bostr.10040s0224, Bostr.3877s0047, Bostr.23794s0668, Bostr.28625s0122, Bostr.24513s0011, Bostr.22252s0038, Bostr.20129s0211, Bostr.26675s0225, Bostr.2902s0113, Bostr.25375s0026, Bostr.23794s0832, Bostr.22252s0336, Bostr.25219s0405, Bostr.26833s0821, Bostr.26675s0302, Bostr.7867s0808, Bostr.7365s0019, Bostr.20903s0190,
Bostr.18813s0002, Bostr.2570s0080, Bostr.8819s0142, Bostr.20129s0410, Bostr.12659s0067, Bostr.0568s0564, Bostr.3148s0181, Bostr.7867s0399, Bostr.0568s0285, Bostr.10689s0100, Bostr.20129s0501, Bostr.7128s0164, Bostr.24513s0138, Bostr.4825s0005, Bostr.13129s0227, Bostr.26675s0384, Bostr.26326s0011, Bostr.25542s0166, Bostr.18473s0322, Bostr.19424s0801, Bostr.7867s1042, Bostr.23794s0221, Bostr.7128s0321, Bostr.11793s0053, Bostr.26675s0173,
Bostr.2570s0135, Bostr.25494s0040, Bostr.23794s0699, Bostr.13208s0003, Bostr.13129s0427, Bostr.16335s0041, Bostr.25993s0274, Bostr.10040s0115, Bostr.2570s0153, Bostr.20903s0144, Bostr.24513s0124, Bostr.8819s0132, Bostr.7128s0594, Bostr.3640s0048, Bostr.10273s0088, Bostr.13404s0044, Bostr.25494s0026, Bostr.13129s0143, Bostr.20129s0375, Bostr.20129s0366, Bostr.6864s0040, Bostr.26959s0115, Bostr.2128s0126, Bostr.2902s0247, Bostr.13175s0020,
Bostr.15697s0058, Bostr.7867s1174, Bostr.26833s0481, Bostr.5022s0162, Bostr.25463s0144, Bostr.19424s0889, Bostr.10273s0296, Bostr.18351s0209, Bostr.29044s0076, Bostr.26326s0113, Bostr.26675s0304, Bostr.29223s0068, Bostr.26326s0071, Bostr.11793s0080, Bostr.19424s0010, Bostr.1460s0116, Bostr.26833s0415, Bostr.3288s0085, Bostr.19424s0083, Bostr.7128s0182, Bostr.26675s0437, Bostr.18473s0009, Bostr.1040s0022, Bostr.2570s0176, Bostr.2902s0115,
Bostr.23794s0740, Bostr.7867s0885, Bostr.6251s0060, Bostr.26675s0303, Bostr.0597s0092, Bostr.6251s0151, Bostr.20903s0023, Bostr.7867s0752, Bostr.7200s0085, Bostr.26675s0143, Bostr.15697s0064, Bostr.2618s0025, Bostr.26959s0202, Bostr.13671s0034, Bostr.20129s0277, Bostr.10273s0108, Bostr.25993s0185, Bostr.13129s0198, Bostr.25993s0436, Bostr.7867s1129, Bostr.25993s0255, Bostr.25463s0173, Bostr.7128s0610, Bostr.3640s0138, Bostr.22252s0368,
Bostr.29827s0002, Bostr.3148s0152, Bostr.25463s0155, Bostr.28625s0098, Bostr.11352s0001, Bostr.20505s0086, Bostr.25542s0069, Bostr.0568s0043, Bostr.26675s0278, Bostr.3359s0017, Bostr.7867s1298, Bostr.7867s0084, Bostr.19424s0090, Bostr.29827s0172, Bostr.20129s0316, Bostr.7867s0959, Bostr.19424s0216, Bostr.26675s0238, Bostr.0556s0549, Bostr.10273s0190, Bostr.7128s0324, Bostr.3640s0033, Bostr.2902s0086, Bostr.29044s0075, Bostr.26675s0368,
Bostr.26527s0474, Bostr.0556s0779, Bostr.20903s0056, Bostr.7128s0064, Bostr.25463s0059, Bostr.13129s0159, Bostr.28243s0066, Bostr.26527s0092, Bostr.6864s0273, Bostr.7199s0006, Bostr.14419s0028, Bostr.7305s0074, Bostr.0556s0509, Bostr.7867s0009, Bostr.5325s0132, Bostr.25463s0234, Bostr.19424s0621, Bostr.0556s0632, Bostr.25993s0607, Bostr.27895s0039, Bostr.7867s0501, Bostr.18351s0026, Bostr.7128s0367, Bostr.20129s0294, Bostr.7200s0062,
Bostr.3148s0052, Bostr.15697s0143, Bostr.13158s0333, Bostr.12659s0064, Bostr.19424s0274, Bostr.28625s0021, Bostr.27991s0196, Bostr.3148s0268, Bostr.5022s0016, Bostr.7867s0706, Bostr.26326s0093, Bostr.15697s0471, Bostr.27991s0116, Bostr.2902s0182, Bostr.10273s0064, Bostr.0697s0115, Bostr.18473s0147, Bostr.3288s0041, Bostr.25463s0205, Bostr.25849s0023, Bostr.6864s0236, Bostr.12659s0004, Bostr.11214s0001, Bostr.25219s0058, Bostr.22252s0282,
Bostr.6864s0041, Bostr.9345s0058, Bostr.25993s0149, Bostr.2199s0002, Bostr.0124s0033, Bostr.19424s1107, Bostr.23794s0517, Bostr.1460s0037, Bostr.7200s0186, Bostr.26833s0288, Bostr.20129s0249, Bostr.13129s0291, Bostr.7128s0636, Bostr.25849s0001, Bostr.29268s0007, Bostr.7867s0661, Bostr.10058s0054, Bostr.25542s0163, Bostr.2902s0059, Bostr.15697s0196, Bostr.5325s0059, Bostr.2983s0042, Bostr.26675s0381, Bostr.7389s0001, Bostr.26675s0054,
Bostr.7903s0068, Bostr.6251s0014, Bostr.6758s0026, Bostr.18351s0395, Bostr.2902s0011, Bostr.26833s0840, Bostr.7199s0004, Bostr.26527s0434, Bostr.0124s0087, Bostr.19424s0033, Bostr.29827s0021, Bostr.3148s0226, Bostr.10273s0393, Bostr.0568s0357, Bostr.2983s0127, Bostr.26326s0070, Bostr.12722s0014, Bostr.10689s0136, Bostr.23997s0018, Bostr.13404s0042, Bostr.2570s0034, Bostr.8819s0080, Bostr.28625s0205, Bostr.23794s0402, Bostr.10040s0147,
Bostr.13129s0388, Bostr.5022s0128, Bostr.0597s0087, Bostr.7867s1517, Bostr.7128s0211, Bostr.18473s0008, Bostr.20903s0039, Bostr.20129s0476, Bostr.7128s0333, Bostr.19424s0466, Bostr.5022s0033, Bostr.26959s0011, Bostr.13175s0041, Bostr.26527s0267, Bostr.26833s0512, Bostr.3359s0068, Bostr.13671s0256, Bostr.23794s0027, Bostr.26675s0448, Bostr.22252s0367, Bostr.2983s0222, Bostr.25993s0080, Bostr.26833s0535, Bostr.5022s0113, Bostr.0568s0065,
Bostr.5325s0074, Bostr.7903s0165, Bostr.28625s0225, Bostr.30275s0176, Bostr.10638s0001, Bostr.3148s0235, Bostr.0556s0030, Bostr.15697s0077, Bostr.26833s0801, Bostr.3148s0067, Bostr.7867s1612, Bostr.25219s0398, Bostr.2021s0035, Bostr.26833s0628, Bostr.9345s0069, Bostr.13175s0090, Bostr.15774s0296, Bostr.9638s0030, Bostr.7867s0686, Bostr.13175s0055, Bostr.26675s0027, Bostr.26527s0305, Bostr.12659s0398, Bostr.7867s1128, Bostr.26675s0219,
Bostr.24513s0050, Bostr.28625s0023, Bostr.6251s0133, Bostr.25993s0433, Bostr.5325s0091, Bostr.18473s0188, Bostr.23794s0276, Bostr.3359s0155, Bostr.30057s0028, Bostr.28625s0027, Bostr.18351s0148, Bostr.5022s0046, Bostr.26833s0251, Bostr.5763s0028, Bostr.18351s0289, Bostr.18351s0079, Bostr.27991s0210, Bostr.18308s0001, Bostr.2570s0152, Bostr.20129s0204, Bostr.10273s0358, Bostr.20129s0153, Bostr.12302s0050, Bostr.25219s0009, Bostr.13129s0448,
Bostr.20129s0185, Bostr.9638s0094, Bostr.19424s1108, Bostr.22252s0229, Bostr.2570s0342, Bostr.6864s0221, Bostr.13671s0346, Bostr.26527s0376, Bostr.8819s0136, Bostr.29827s0126, Bostr.6758s0076, Bostr.6251s0022, Bostr.7867s0906, Bostr.6864s0138, Bostr.13671s0352, Bostr.1460s0142, Bostr.15774s0352, Bostr.19046s0036, Bostr.20903s0060, Bostr.15697s0402, Bostr.10199s0131, Bostr.2570s0078, Bostr.12302s0108, Bostr.15697s0043, Bostr.25219s0143,
Bostr.23794s0467, Bostr.13129s0288, Bostr.3148s0080, Bostr.2983s0050, Bostr.7867s0069, Bostr.23794s0618, Bostr.7128s0469, Bostr.24513s0145, Bostr.0568s0101, Bostr.23794s0524, Bostr.6251s0019, Bostr.26833s0876, Bostr.26675s0371, Bostr.23794s0802, Bostr.10273s0397, Bostr.7867s0086, Bostr.20505s0016, Bostr.10199s0025, Bostr.7867s0110, Bostr.5325s0065, Bostr.13404s0046, Bostr.7867s1542, Bostr.28794s0010, Bostr.6773s0008, Bostr.25542s0167,
Bostr.25219s0386, Bostr.23794s0596, Bostr.7867s1085, Bostr.25993s0353, Bostr.15697s0383, Bostr.20129s0382, Bostr.26326s0095, Bostr.19046s0055, Bostr.20055s0007, Bostr.2983s0196, Bostr.0556s0115, Bostr.18473s0125, Bostr.10273s0445, Bostr.25463s0103, Bostr.26833s0595, Bostr.26675s0108, Bostr.13129s0500, Bostr.10689s0109, Bostr.20505s0044, Bostr.2902s0357, Bostr.3148s0008, Bostr.25993s0526, Bostr.25542s0162, Bostr.0556s0675, Bostr.22252s0219,
Bostr.11793s0106, Bostr.2128s0104, Bostr.23794s0171, Bostr.19424s0764, Bostr.3288s0019, Bostr.13158s0079, Bostr.23794s0050, Bostr.25542s0032, Bostr.25219s0416, Bostr.29223s0145, Bostr.19424s0969, Bostr.15697s0275, Bostr.26675s0256, Bostr.10689s0069, Bostr.30275s0329, Bostr.15697s0025, Bostr.2902s0075, Bostr.19424s0423, Bostr.29827s0066, Bostr.15697s0454, Bostr.19424s0588, Bostr.14419s0035, Bostr.9686s0007, Bostr.0556s0277, Bostr.25219s0315,
Bostr.26675s0310, Bostr.25219s0546, Bostr.7365s0059, Bostr.10273s0061, Bostr.23794s0523, Bostr.20129s0401, Bostr.26675s0095, Bostr.13158s0201, Bostr.15774s0199, Bostr.19424s0490, Bostr.7305s0029, Bostr.2902s0216, Bostr.26527s0343, Bostr.2570s0279, Bostr.15697s0308, Bostr.13129s0107, Bostr.2128s0074, Bostr.27991s0087, Bostr.3359s0143, Bostr.26833s0749, Bostr.7867s1523, Bostr.25494s0045, Bostr.0556s0194, Bostr.10199s0061, Bostr.10040s0249,
Bostr.7867s0640, Bostr.26675s0299, Bostr.0556s0659, Bostr.26675s0265, Bostr.25219s0325, Bostr.29863s0003, Bostr.3288s0189, Bostr.13671s0486, Bostr.0124s0128, Bostr.26959s0273, Bostr.25219s0213, Bostr.26833s0443, Bostr.0568s0279, Bostr.23794s0600, Bostr.19046s0099, Bostr.29044s0008, Bostr.6864s0128, Bostr.10199s0062, Bostr.20055s0051, Bostr.7128s0322, Bostr.0556s0365, Bostr.2570s0170, Bostr.7867s0308, Bostr.26613s0002, Bostr.25542s0050,
Bostr.26527s0432, Bostr.7867s0582, Bostr.13671s0052, Bostr.28625s0206, Bostr.26833s0529, Bostr.7867s1388, Bostr.18473s0189, Bostr.0568s0499, Bostr.0568s0274, Bostr.7903s0057, Bostr.26959s0010, Bostr.25993s0354, Bostr.18351s0271, Bostr.0556s0476, Bostr.29223s0199, Bostr.0556s0297, Bostr.25219s0208, Bostr.21132s0016, Bostr.13158s0326, Bostr.19424s1034, Bostr.12659s0155, Bostr.27991s0083, Bostr.7128s0664, Bostr.15697s0334, Bostr.26675s0292,
Bostr.6758s0014, Bostr.10273s0301, Bostr.2618s0003, Bostr.26527s0285, Bostr.12302s0011, Bostr.24399s0007, Bostr.20129s0305, Bostr.7903s0117, Bostr.2570s0026, Bostr.7867s1183, Bostr.23794s0493, Bostr.29827s0045, Bostr.3359s0005, Bostr.7867s0639, Bostr.23997s0020, Bostr.19424s0676, Bostr.10064s0043, Bostr.15774s0222, Bostr.11568s0052, Bostr.20129s0008, Bostr.26959s0256, Bostr.25463s0385, Bostr.19424s0778, Bostr.7867s1056, Bostr.19424s1074,
Bostr.18351s0400, Bostr.9017s0028, Bostr.10040s0088, Bostr.1460s0041, Bostr.12302s0025, Bostr.19424s0924, Bostr.0556s0193, Bostr.30275s0352, Bostr.2128s0098, Bostr.7867s0296, Bostr.15697s0305, Bostr.10199s0080, Bostr.30275s0438, Bostr.2021s0033, Bostr.25463s0089, Bostr.26833s0379, Bostr.24513s0162, Bostr.25219s0088, Bostr.2021s0107, Bostr.0556s0439, Bostr.29223s0013, Bostr.30275s0016, Bostr.7128s0204, Bostr.19424s0540, Bostr.1040s0032,
Bostr.0697s0041, Bostr.6758s0009, Bostr.20129s0215, Bostr.0556s0292, Bostr.18473s0382, Bostr.13671s0462, Bostr.12659s0328, Bostr.0597s0193, Bostr.0597s0096, Bostr.0697s0078, Bostr.12659s0410, Bostr.30275s0264, Bostr.29505s0040, Bostr.15697s0418, Bostr.1460s0141, Bostr.23794s0777, Bostr.7128s0452, Bostr.26833s0634, Bostr.13671s0372, Bostr.1774s0041, Bostr.13158s0157, Bostr.13129s0131, Bostr.19424s0132, Bostr.20505s0038, Bostr.18351s0004,
Bostr.25849s0007, Bostr.0597s0205, Bostr.7867s0695, Bostr.22157s0176, Bostr.2902s0292, Bostr.19424s0688, Bostr.2128s0125, Bostr.23794s0835, Bostr.13129s0348, Bostr.15697s0204, Bostr.10273s0136, Bostr.25542s0118, Bostr.10089s0034, Bostr.13158s0114, Bostr.22252s0328, Bostr.14419s0012, Bostr.25542s0108, Bostr.15697s0203, Bostr.18351s0019, Bostr.25219s0146, Bostr.18473s0243, Bostr.18473s0118, Bostr.0124s0100, Bostr.19424s0515, Bostr.19001s0001,
Bostr.7867s1494, Bostr.15774s0230, Bostr.12659s0226, Bostr.13175s0083, Bostr.9017s0009, Bostr.25993s0168, Bostr.26833s0164, Bostr.7867s0205, Bostr.0568s0412, Bostr.20129s0242, Bostr.26959s0331, Bostr.2128s0145, Bostr.9638s0038, Bostr.19424s1036, Bostr.28243s0049, Bostr.7867s0381, Bostr.3148s0183, Bostr.18351s0140, Bostr.0568s0006, Bostr.7128s0484, Bostr.26675s0190, Bostr.13129s0508, Bostr.6864s0287, Bostr.24513s0021, Bostr.13671s0086,
Bostr.15697s0122, Bostr.29223s0004, Bostr.22157s0094, Bostr.7867s1057, Bostr.29827s0283, Bostr.7867s0435, Bostr.20505s0143, Bostr.26675s0096, Bostr.26833s0659, Bostr.0556s0534, Bostr.0697s0045, Bostr.26675s0213, Bostr.7867s1627, Bostr.3053s0016, Bostr.16335s0081, Bostr.19424s0843, Bostr.3148s0241, Bostr.9600s0026, Bostr.9345s0068, Bostr.20129s0133, Bostr.26326s0126, Bostr.7305s0041, Bostr.28243s0064, Bostr.7867s0078, Bostr.6864s0210,
Bostr.5325s0031, Bostr.26833s0438, Bostr.0568s0514, Bostr.26675s0007, Bostr.10273s0261, Bostr.7867s1176, Bostr.13158s0103, Bostr.26675s0003, Bostr.3640s0012, Bostr.15654s0040, Bostr.13158s0267, Bostr.22157s0016, Bostr.26833s0158, Bostr.7128s0399, Bostr.13275s0001, Bostr.7867s0160, Bostr.8705s0004, Bostr.15697s0303, Bostr.11793s0103, Bostr.12302s0051, Bostr.7867s1266, Bostr.19424s0727, Bostr.28794s0037, Bostr.30275s0325, Bostr.27991s0122,
Bostr.15697s0118, Bostr.26833s0189, Bostr.0568s0572, Bostr.0556s0611, Bostr.18351s0136, Bostr.5325s0092, Bostr.23794s0807, Bostr.25993s0514, Bostr.26675s0340, Bostr.29514s0005, Bostr.7200s0027, Bostr.1774s0019, Bostr.10273s0382, Bostr.8819s0188, Bostr.0556s0167, Bostr.11793s0131, Bostr.25993s0196, Bostr.15697s0045, Bostr.26959s0403, Bostr.13129s0106, Bostr.11793s0058, Bostr.0556s0537, Bostr.20129s0505, Bostr.0597s0190, Bostr.7867s1236,
Bostr.26675s0333, Bostr.20332s0006, Bostr.22252s0337, Bostr.20910s0010, Bostr.16335s0002, Bostr.23794s0464, Bostr.2570s0333, Bostr.13671s0456, Bostr.26675s0334, Bostr.6864s0014, Bostr.10273s0027, Bostr.26527s0398, Bostr.10273s0138, Bostr.7867s0973, Bostr.10040s0344, Bostr.0568s0530, Bostr.26833s0555, Bostr.2983s0012, Bostr.15654s0037, Bostr.15697s0008, Bostr.26833s0441, Bostr.20055s0048, Bostr.26675s0224, Bostr.10058s0049, Bostr.0568s0442,
Bostr.26833s0143, Bostr.0568s0364, Bostr.10058s0034, Bostr.20129s0439, Bostr.7867s0212, Bostr.7903s0077, Bostr.20129s0357, Bostr.13158s0330, Bostr.19424s1012, Bostr.29827s0270, Bostr.10689s0082, Bostr.13158s0314, Bostr.0568s0091, Bostr.7128s0493, Bostr.7867s0400, Bostr.8819s0082, Bostr.3053s0012, Bostr.13129s0504, Bostr.26833s0046, Bostr.26833s0043, Bostr.25219s0265, Bostr.23794s0408, Bostr.3148s0138, Bostr.29505s0036, Bostr.18351s0330,
Bostr.23794s0209, Bostr.0568s0421, Bostr.20129s0198, Bostr.12135s0001, Bostr.27895s0075, Bostr.28625s0317, Bostr.9638s0060, Bostr.26675s0262, Bostr.10199s0037, Bostr.7867s1626, Bostr.19424s1038, Bostr.26833s0126, Bostr.2128s0119, Bostr.19424s0362, Bostr.5325s0083, Bostr.0697s0054, Bostr.28243s0056, Bostr.30057s0024, Bostr.5022s0058, Bostr.13158s0258, Bostr.7128s0176, Bostr.15774s0047, Bostr.20129s0227, Bostr.4485s0013, Bostr.2902s0057,
Bostr.26527s0184, Bostr.30275s0330, Bostr.2570s0252, Bostr.7867s1506, Bostr.0556s0783, Bostr.27991s0147, Bostr.23794s0033, Bostr.15697s0094, Bostr.0568s0271, Bostr.0568s0525, Bostr.19424s0359, Bostr.29223s0133, Bostr.13158s0112, Bostr.26833s0682, Bostr.15654s0033, Bostr.29827s0210, Bostr.26675s0146, Bostr.27991s0093, Bostr.26959s0325, Bostr.7128s0478, Bostr.10273s0060, Bostr.22252s0318, Bostr.12659s0268, Bostr.20129s0408, Bostr.20129s0493,
Bostr.7867s0812, Bostr.9600s0023, Bostr.22252s0158, Bostr.10089s0005, Bostr.0556s0349, Bostr.7867s0076, Bostr.4824s0051, Bostr.25542s0176, Bostr.7867s1369, Bostr.1040s0052, Bostr.26527s0272, Bostr.7128s0053, Bostr.29223s0079, Bostr.19424s0626, Bostr.25463s0310, Bostr.0568s0459, Bostr.25219s0380, Bostr.7903s0137, Bostr.1040s0003, Bostr.13671s0455, Bostr.13671s0264, Bostr.26675s0156, Bostr.15697s0442, Bostr.2392s0047, Bostr.0697s0040,
Bostr.19424s1054, Bostr.26675s0113, Bostr.6864s0170, Bostr.0597s0062, Bostr.1460s0178, Bostr.25542s0223, Bostr.26326s0111, Bostr.15697s0332, Bostr.26675s0370, Bostr.25219s0201, Bostr.23794s0104, Bostr.25219s0347, Bostr.13083s0004, Bostr.19424s0659, Bostr.24513s0095, Bostr.24513s0215, Bostr.2902s0062, Bostr.6251s0099, Bostr.26833s0299, Bostr.7200s0007, Bostr.30275s0236, Bostr.0568s0018, Bostr.15697s0331, Bostr.15654s0031, Bostr.10089s0023,
Bostr.5022s0143, Bostr.28625s0028, Bostr.19424s0570, Bostr.25463s0226, Bostr.30275s0173, Bostr.19424s0228, Bostr.25219s0413, Bostr.26527s0364, Bostr.15697s0289, Bostr.15697s0322, Bostr.23794s0048, Bostr.5022s0040, Bostr.2902s0145, Bostr.7128s0416, Bostr.7867s1139, Bostr.18473s0023, Bostr.15697s0133, Bostr.3148s0147, Bostr.20129s0181, Bostr.25542s0011, Bostr.18473s0134, Bostr.23794s0056, Bostr.10273s0102, Bostr.3288s0078, Bostr.26527s0017,
Bostr.9638s0055, Bostr.15774s0163, Bostr.15697s0138, Bostr.30057s0016, Bostr.13158s0233, Bostr.30275s0233, Bostr.10689s0139, Bostr.0556s0443, Bostr.3359s0025, Bostr.22252s0048, Bostr.19424s0798, Bostr.4825s0015, Bostr.7867s0202, Bostr.0697s0068, Bostr.2618s0037, Bostr.25463s0344, Bostr.19424s0999, Bostr.0124s0027, Bostr.10273s0022, Bostr.1460s0176, Bostr.20129s0096, Bostr.26833s0085, Bostr.25993s0444, Bostr.25542s0123, Bostr.24340s0011,
Bostr.13129s0223, Bostr.1460s0085, Bostr.19046s0091, Bostr.22252s0003, Bostr.1040s0038, Bostr.4485s0003, Bostr.22252s0082, Bostr.20903s0055, Bostr.20129s0237, Bostr.26959s0263, Bostr.16335s0014, Bostr.23794s0135, Bostr.13129s0090, Bostr.23794s0672, Bostr.7867s0553, Bostr.0568s0054, Bostr.12494s0001, Bostr.4824s0035, Bostr.23312s0002, Bostr.2570s0263, Bostr.20505s0154, Bostr.7867s0004, Bostr.29044s0049, Bostr.23794s0292, Bostr.19424s1044,
Bostr.29246s0024, Bostr.2199s0003, Bostr.15089s0002, Bostr.26959s0305, Bostr.2570s0095, Bostr.18351s0259, Bostr.13129s0180, Bostr.13129s0353, Bostr.12302s0148, Bostr.23794s0492, Bostr.29223s0046, Bostr.6251s0149, Bostr.20129s0400, Bostr.26833s0955, Bostr.7128s0198, Bostr.23794s0808, Bostr.26959s0306, Bostr.28625s0034, Bostr.0556s0488, Bostr.25463s0262, Bostr.7867s1282, Bostr.26675s0360, Bostr.3288s0082, Bostr.25219s0526, Bostr.26527s0264,
Bostr.19424s0886, Bostr.19424s0836, Bostr.18473s0148, Bostr.3148s0029, Bostr.2021s0129, Bostr.23794s0177, Bostr.13158s0331, Bostr.0556s0550, Bostr.12659s0137, Bostr.25463s0033, Bostr.19424s0344, Bostr.13158s0090, Bostr.4825s0018, Bostr.7867s0611, Bostr.10040s0227, Bostr.22157s0162, Bostr.20129s0129, Bostr.15774s0233, Bostr.12659s0304, Bostr.13158s0341, Bostr.0597s0168, Bostr.6864s0070, Bostr.19046s0040, Bostr.15774s0069, Bostr.26833s0150,
Bostr.7128s0105, Bostr.26833s0326, Bostr.20175s0001, Bostr.13671s0353, Bostr.26833s0508, Bostr.10273s0456, Bostr.7867s0383, Bostr.0556s0622, Bostr.23794s0273, Bostr.27991s0139, Bostr.7867s0083, Bostr.22252s0066, Bostr.19424s0128, Bostr.7128s0376, Bostr.29246s0008, Bostr.22252s0194, Bostr.7867s1117, Bostr.25993s0009, Bostr.6864s0046, Bostr.0697s0127, Bostr.7867s0841, Bostr.18351s0277, Bostr.3288s0192, Bostr.7867s1384, Bostr.7867s0755,
Bostr.26527s0029, Bostr.30275s0145, Bostr.10273s0463, Bostr.0556s0069, Bostr.28625s0215, Bostr.19424s0412, Bostr.30275s0355, Bostr.10273s0288, Bostr.15697s0346, Bostr.0556s0483, Bostr.13671s0420, Bostr.6864s0010, Bostr.7867s0378, Bostr.7128s0409, Bostr.6758s0030, Bostr.3148s0170, Bostr.10040s0303, Bostr.0568s0136, Bostr.13158s0332, Bostr.10689s0039, Bostr.25219s0282, Bostr.3751s0018, Bostr.7200s0123, Bostr.1166s0001, Bostr.13175s0073,
Bostr.12659s0102, Bostr.3148s0270, Bostr.2902s0037, Bostr.7867s1037, Bostr.23794s0635, Bostr.7867s1271, Bostr.12659s0416, Bostr.6864s0188, Bostr.25542s0025, Bostr.25219s0517, Bostr.10040s0187, Bostr.1460s0110, Bostr.29827s0196, Bostr.20910s0016, Bostr.7128s0568, Bostr.0697s0142, Bostr.26833s0764, Bostr.19424s0351, Bostr.29223s0100, Bostr.0556s0272, Bostr.7867s1621, Bostr.22252s0228, Bostr.9017s0012, Bostr.28625s0126, Bostr.25463s0097,
Bostr.24513s0157, Bostr.12645s0037, Bostr.2647s0001, Bostr.3359s0151, Bostr.5022s0057, Bostr.12302s0130, Bostr.29505s0034, Bostr.3640s0180, Bostr.17775s0014, Bostr.23794s0814, Bostr.12659s0232, Bostr.2128s0147, Bostr.7867s1091, Bostr.9345s0047, Bostr.23794s0079, Bostr.20903s0104, Bostr.7128s0206, Bostr.15774s0012, Bostr.27895s0011, Bostr.10089s0036, Bostr.23794s0572, Bostr.8819s0111, Bostr.0568s0417, Bostr.26833s0638, Bostr.26527s0033,
Bostr.30275s0048, Bostr.13671s0319, Bostr.10273s0435, Bostr.30275s0314, Bostr.26833s0165, Bostr.26527s0004, Bostr.19424s0927, Bostr.18473s0126, Bostr.7867s0044, Bostr.19424s0991, Bostr.28625s0050, Bostr.7128s0687, Bostr.3359s0176, Bostr.22252s0104, Bostr.23794s0126, Bostr.2902s0119, Bostr.15697s0403, Bostr.28625s0007, Bostr.7903s0012, Bostr.18473s0269, Bostr.15697s0447, Bostr.7867s0158, Bostr.19424s0080, Bostr.0568s0137, Bostr.0124s0192,
Bostr.26527s0439, Bostr.29223s0019, Bostr.29827s0094, Bostr.2902s0126, Bostr.0697s0093, Bostr.3359s0086, Bostr.19424s0439, Bostr.7867s1250, Bostr.20055s0087, Bostr.19424s0323, Bostr.25993s0060, Bostr.0568s0110, Bostr.12659s0423, Bostr.19424s0559, Bostr.13671s0020, Bostr.7128s0100, Bostr.22157s0105, Bostr.26527s0124, Bostr.2570s0067, Bostr.19424s0112, Bostr.26675s0028, Bostr.7128s0083, Bostr.10040s0300, Bostr.13175s0034, Bostr.8819s0012,
Bostr.7867s1165, Bostr.19424s0679, Bostr.26675s0298, Bostr.26675s0276, Bostr.3288s0047, Bostr.26675s0308, Bostr.25219s0239, Bostr.20129s0362, Bostr.9638s0043, Bostr.10273s0241, Bostr.13083s0005, Bostr.20129s0032, Bostr.6251s0147, Bostr.15774s0025, Bostr.13175s0005, Bostr.7867s0796, Bostr.3359s0051, Bostr.7128s0150, Bostr.18473s0244, Bostr.20129s0226, Bostr.26833s0397, Bostr.27299s0001, Bostr.2199s0049, Bostr.25993s0524, Bostr.22252s0341,
Bostr.28160s0001, Bostr.26527s0357, Bostr.4824s0064, Bostr.0556s0444, Bostr.15654s0013, Bostr.5325s0099, Bostr.7867s0847, Bostr.28625s0276, Bostr.3148s0165, Bostr.7867s1307, Bostr.26675s0268, Bostr.25219s0096, Bostr.10273s0244, Bostr.13208s0036, Bostr.19424s1009, Bostr.3359s0154, Bostr.25463s0107, Bostr.26833s0963, Bostr.19424s0651, Bostr.20903s0142, Bostr.29827s0230, Bostr.29505s0022, Bostr.2570s0303, Bostr.0568s0522, Bostr.25219s0334,
Bostr.25219s0258, Bostr.9345s0038, Bostr.26959s0026, Bostr.10273s0104, Bostr.7867s0287, Bostr.19424s0322, Bostr.13129s0120, Bostr.26833s0451, Bostr.2128s0168, Bostr.18351s0032, Bostr.22157s0166, Bostr.0556s0699, Bostr.0697s0026, Bostr.2902s0236, Bostr.8169s0049, Bostr.25219s0172, Bostr.6251s0169, Bostr.8169s0036, Bostr.18473s0182, Bostr.2570s0121, Bostr.24513s0151, Bostr.26833s0423, Bostr.20505s0152, Bostr.20055s0037, Bostr.15697s0297,
Bostr.19424s1162, Bostr.25993s0132, Bostr.5022s0087, Bostr.25993s0459, Bostr.28794s0026, Bostr.11488s0002, Bostr.10273s0070, Bostr.26675s0413, Bostr.13129s0428, Bostr.10273s0315, Bostr.29044s0061, Bostr.26527s0210, Bostr.23794s0707, Bostr.0597s0050, Bostr.22252s0097, Bostr.26833s0543, Bostr.6864s0263, Bostr.15774s0013, Bostr.29223s0096, Bostr.19424s0977, Bostr.3359s0105, Bostr.19424s0342, Bostr.18351s0095, Bostr.7867s0485, Bostr.13129s0306,
Bostr.3640s0088, Bostr.7867s1385, Bostr.19424s0097, Bostr.26675s0061, Bostr.26527s0313, Bostr.3148s0119, Bostr.2128s0096, Bostr.10040s0294, Bostr.15774s0001, Bostr.20129s0506, Bostr.26959s0155, Bostr.0568s0438, Bostr.7867s0199, Bostr.18722s0001, Bostr.13129s0124, Bostr.7867s1389, Bostr.8819s0156, Bostr.6758s0052, Bostr.19424s1072, Bostr.0597s0030, Bostr.20129s0530, Bostr.18473s0074, Bostr.2902s0039, Bostr.0556s0687, Bostr.15774s0297

Regulon: Bostr.0568s0516 targets
